Photosynthesis > calvin cycle > ribulose-1,5-bisphosphat carboxylase/oxygenase (RuBisCo) activity > RuBisCo assembly > auxiliary co-chaperone (CPN10)
Petunia axillaris, MapMan bin assignment (PLAZA 5.0)

Identifier: 1.2.1.2.3
Parent bin: Photosynthesis > calvin cycle > ribulose-1,5-bisphosphat carboxylase/oxygenase (RuBisCo) activity > RuBisCo assembly

Genes assigned to this bin (1):
- Peaxi162Scf00745g00015
